Guanine degradation in Pseudomonas bijieensis

Class: Purine metabolism. Proteins placed by automatic annotation (unreviewed entries).

Sub-pathway: xanthine from guanine
Step 1 of 1: guanine deaminase (EC 3.5.4.3). Genes: guaD (GN234_09060, A0A6N1CCX8)
  guanine + H2O + H(+) = xanthine + NH4(+) [RHEA:14665]
